# DNA replication - Saccharophagus degradans
KEGG pathway sde03030
Organism: Saccharophagus degradans (Prokaryotes > Bacteria > other Gammaproteobacteria > Saccharophagus)
The steps and any description are KEGG's general ones. This genome's genes are matched to them by orthology.
Class: Genetic Information Processing > Replication and repair

A complex network of interacting proteins and enzymes is required for DNA replication. Generally, DNA replication follows a multistep enzymatic pathway. At the DNA replication fork, a DNA helicase (DnaB or MCM complex) precedes the DNA synthetic machinery and unwinds the duplex parental DNA in cooperation with the SSB or RPA. On the leading strand, replication occurs continuously in a 5 to 3 direction, whereas on the lagging strand, DNA replication occurs discontinuously by synthesis and joining of short Okazaki fragments. In prokaryotes, the leading strand replication apparatus consists of a DNA polymerase (pol III core), a sliding clamp (beta), and a clamp loader (gamma delta complex). The DNA primase (DnaG) is needed to form RNA primers. Normally, during replication of the lagging-strand DNA template, an RNA primer is removed either by an RNase H or by the 5 to 3 exonuclease activity of DNA pol I, and the DNA ligase joins the Okazaki fragments. In eukaryotes, three DNA polymerases (alpha, delta, and epsilon) have been identified. DNA primase forms a permanent complex with DNA polymerase alpha. PCNA and RFC function as a clamp and a clamp loader. FEN 1 and RNase H1 remove the RNA from the Okazaki fragments and DNA ligase I joins the DNA.

Genes:
  Sde_3411: DNA polymerase III, epsilon subunit [K02342; EC 2.7.7.7]
  Sde_2021: DNA polymerase III, epsilon subunit [K02342; EC 2.7.7.7]
  Sde_1106: DNA polymerase III, alpha subunit [K02337; EC 2.7.7.7]
  Sde_1335: DNA polymerase III, gamma subunit / DNA polymerase III, tau subunit [K02343; EC 2.7.7.7]
  Sde_1652: DNA polymerase III, delta prime subunit [K02341; EC 2.7.7.7]
  Sde_3310: DNA polymerase III, delta subunit [K02340; EC 2.7.7.7]
  Sde_1371: DNA polymerase III chi subunit, HolC [K02339; EC 2.7.7.7]
  dnaN (Sde_0002): DNA polymerase III, beta subunit [K02338; EC 2.7.7.7]
  Sde_1060: primary replicative DNA helicase [K02314; EC 5.6.2.3]
  Sde_0717: histidine kinase [K02316; EC 2.7.7.101]
  Sde_0996: single-strand binding protein [K03111]
  Sde_0066: ribonuclease H [K03469; EC 3.1.26.4]
  Sde_2583: Ribonuclease H [K03470; EC 3.1.26.4]
  Sde_0073: DNA polymerase I [K02335; EC 2.7.7.7]
  Sde_1881: DNA ligase, NAD-dependent [K01972; EC 6.5.1.2]
